SIGLEC7
Organism: Homo sapiens
Evidence: text mining, prediction, high-throughput screens or automatic expansion of pathway diagrams; not curated as such by hand
Identifier: Q9Y286
Protein name: Sialic acid-binding Ig-like lectin 7

Text-mined or predicted regulation:
1. Transcription factors without a cited paper, each regulates transcription of SIGLEC7: CTCF, EGR1, MITF, SOX2 [PAZAR, DoRothEA confidence D]